Organism: Phyllostachys heterocycla
Source: PlantRegMap
Method: promoter scan with the factor's binding motif, no further support

Genes with the motif in their promoter (617):
PH01001065G0020, PH01000276G0820, PH01001865G0320, PH01000673G0390, PH01000797G0030, PH01000207G0520, PH01000365G0240, PH01001295G0130, PH01000117G0110, PH01000922G0370, PH01000035G0110, PH01005222G0050, PH01000994G0320, PH01000255G1250, PH01000346G0510, PH01003388G0050, PH01000356G0190, PH01000002G1850, PH01003353G0020, PH01002251G0250, PH01000244G1210, PH01002522G0080, PH01000365G1080, PH01001411G0090, PH01000055G0250,
PH01001331G0210, PH01000108G0820, PH01000509G0640, PH01001722G0290, PH01000182G1450, PH01000719G0680, PH01004976G0010, PH01000092G1000, PH01000322G0510, PH01001474G0260, PH01000158G0660, PH01000525G0570, PH01000906G0070, PH01001910G0040, PH01000046G0310, PH01000525G0680, PH01003943G0030, PH01000974G0590, PH01002053G0290, PH01000259G0540, PH01000035G2390, PH01000140G1330, PH01001634G0130, PH01005940G0040, PH01000466G0180,
PH01000014G2340, PH01001484G0310, PH01002996G0240, PH01000043G2100, PH01001281G0070, PH01000975G0030, PH01001688G0310, PH01000219G0530, PH01001640G0030, PH01002144G0270, PH01000087G0200, PH01003627G0110, PH01000173G0370, PH01046548G0010, PH01000370G0810, PH01000656G0690, PH01000370G0290, PH01000032G2610, PH01000436G0750, PH01000341G0880, PH01002703G0160, PH01011016G0010, PH01000426G0650, PH01000826G0140, PH01001949G0050,
PH01000476G0600, PH01000286G0590, PH01001125G0220, PH01000835G0730, PH01004601G0120, PH01000634G0370, PH01000025G0210, PH01000142G0500, PH01000044G0060, PH01001020G0160, PH01000126G0610, PH01000622G0680, PH01001177G0680, PH01001972G0170, PH01000236G0850, PH01000875G0180, PH01000091G0030, PH01002921G0160, PH01001785G0100, PH01003130G0070, PH01000930G0440, PH01134604G0010, PH01002520G0130, PH01000588G0040, PH01000226G0700,
PH01081018G0010, PH01001240G0030, PH01002002G0290, PH01001765G0250, PH01000965G0280, PH01000224G1180, PH01000009G1660, PH01000664G0210, PH01000078G0700, PH01002146G0170, PH01000348G0900, PH01000026G1270, PH01000068G0660, PH01001210G0240, PH01000289G0410, PH01001038G0430, PH01000264G0600, PH01000542G0300, PH01001748G0240, PH01002098G0290, PH01001071G0340, PH01073698G0010, PH01000429G1070, PH01002045G0220, PH01001452G0310,
PH01002060G0020, PH01005032G0040, PH01000841G0660, PH01109734G0010, PH01001064G0040, PH01002206G0170, PH01001408G0250, PH01000347G1120, PH01001064G0140, PH01000316G0160, PH01001986G0220, PH01001068G0580, PH01001178G0560, PH01000972G0490, PH01000070G0710, PH01001994G0060, PH01211646G0010, PH01001561G0390, PH01000000G0350, PH01000084G1170, PH01000022G1820, PH01003629G0020, PH01001655G0420, PH01000461G0170, PH01000005G3390,
PH01001690G0260, PH01000095G0770, PH01000804G0590, PH01025660G0010, PH01000173G0220, PH01001810G0360, PH01000385G0050, PH01001278G0230, PH01003130G0250, PH01000010G3140, PH01002652G0230, PH01000750G0280, PH01002143G0220, PH01000804G0390, PH01002092G0060, PH01001233G0470, PH01000277G1020, PH01047631G0010, PH01000680G0680, PH01001141G0110, PH01001251G0190, PH01001743G0200, PH01000180G0600, PH01001837G0170, PH01000695G0480,
PH01000105G0270, PH01000525G0560, PH01000059G0380, PH01003098G0030, PH01000104G1190, PH01000185G0120, PH01000018G1890, PH01000053G0400, PH01003684G0020, PH01003109G0020, PH01000212G0170, PH01004284G0100, PH01001579G0270, PH01000991G0720, PH01000815G0170, PH01000902G0420, PH01000877G0190, PH01000621G0610, PH01002561G0170, PH01001470G0100, PH01000794G0630, PH01000041G0980, PH01001119G0270, PH01000681G0070, PH01000026G0870,
PH01001188G0130, PH01001107G0540, PH01000049G0280, PH01000685G0040, PH01000289G0950, PH01000194G0820, PH01001367G0170, PH01000378G0530, PH01000003G0190, PH01000026G1880, PH01000174G0370, PH01000877G0280, PH01002635G0220, PH01000873G0470, PH01002966G0070, PH01001410G0050, PH01000623G0490, PH01001535G0090, PH01000301G0870, PH01001617G0220, PH01000052G1410, PH01000726G0350, PH01000259G1230, PH01005670G0050, PH01001546G0080,
PH01001295G0520, PH01000964G0510, PH01000541G0620, PH01000169G0740, PH01002792G0200, PH01001558G0270, PH01001160G0010, PH01000705G0760, PH01002909G0090, PH01000906G0150, PH01002597G0200, PH01000985G0480, PH01000138G0070, PH01000165G0970, PH01001216G0220, PH01000322G0740, PH01002868G0220, PH01150089G0010, PH01002160G0250, PH01000321G0080, PH01001189G0100, PH01001063G0170, PH01004977G0070, PH01000107G0380, PH01006302G0070,
PH01000732G0570, PH01000086G0840, PH01000716G0600, PH01000268G0540, PH01004356G0190, PH01000792G0060, PH01000133G0540, PH01000459G0730, PH01000395G0460, PH01003953G0070, PH01001549G0530, PH01000553G0220, PH01000563G0620, PH01001562G0090, PH01000365G0690, PH01000106G1400, PH01000022G1000, PH01000455G0230, PH01001160G0380, PH01000300G0900, PH01001030G0620, PH01002925G0140, PH01003143G0160, PH01000014G1320, PH01000551G0210,
PH01001031G0270, PH01076040G0010, PH01001688G0290, PH01001001G0170, PH01000030G2230, PH01000113G1200, PH01000133G0320, PH01000755G0170, PH01001220G0470, PH01001415G0290, PH01000194G1030, PH01001789G0410, PH01000104G0880, PH01001155G0170, PH01000578G0490, PH01001695G0020, PH01002627G0070, PH01000585G0210, PH01004574G0080, PH01001046G0340, PH01000614G0780, PH01000414G0890, PH01002958G0060, PH01000284G0720, PH01002235G0070,
PH01001055G0590, PH01000292G0060, PH01000705G0580, PH01001343G0440, PH01002253G0250, PH01000983G0460, PH01001686G0270, PH01000331G0680, PH01001573G0050, PH01002432G0280, PH01000513G0590, PH01000212G0990, PH01003384G0150, PH01000242G0910, PH01003071G0070, PH01000192G0180, PH01003676G0090, PH01000154G1080, PH01000146G1260, PH01002864G0100, PH01000335G0820, PH01000172G1020, PH01001903G0280, PH01003943G0060, PH01000292G1220,
PH01000000G0410, PH01000597G0060, PH01000619G0130, PH01000970G0550, PH01000006G0660, PH01000956G0430, PH01001208G0470, PH01001462G0130, PH01000162G0820, PH01000433G0180, PH01000029G1980, PH01001567G0450, PH01000005G2200, PH01001903G0390, PH01000101G0710, PH01000906G0020, PH01000194G0130, PH01001652G0410, PH01000008G1030, PH01000481G0620, PH01001790G0060, PH01000057G0880, PH01000803G0040, PH01000003G2320, PH01001763G0240,
PH01000283G0440, PH01001838G0200, PH01002041G0130, PH01001760G0220, PH01001117G0090, PH01000187G0830, PH01001263G0090, PH01001853G0280, PH01000279G0830, PH01000638G0140, PH01000031G2510, PH01002378G0050, PH01002136G0280, PH01002115G0100, PH01003718G0150, PH01000683G0020, PH01004066G0100, PH01001120G0310, PH01001881G0070, PH01000026G0490, PH01000313G0910, PH01000437G0470, PH01000057G1610, PH01001173G0060, PH01001289G0520,
PH01000846G0140, PH01004930G0010, PH01000358G0330, PH01003704G0250, PH01002870G0240, PH01000073G0920, PH01000025G1070, PH01000035G2370, PH01000040G1260, PH01000059G0360, PH01000071G1510, PH01000571G0610, PH01001166G0460, PH01001300G0430, PH01000338G0780, PH01001247G0400, PH01000433G0830, PH01001030G0640, PH01000407G0060, PH01005993G0070, PH01001590G0290, PH01005976G0040, PH01002529G0020, PH01000801G0240, PH01001088G0490,
PH01000173G0200, PH01000580G0700, PH01169704G0010, PH01002653G0280, PH01001087G0530, PH01000062G1720, PH01000361G0360, PH01003994G0080, PH01001652G0020, PH01000146G1280, PH01003906G0130, PH01000708G0520, PH01000591G0920, PH01000502G0650, PH01000037G1270, PH01003895G0020, PH01002302G0120, PH01000406G0770, PH01000309G0180, PH01000605G0330, PH01000209G0400, PH01000059G0480, PH01001194G0040, PH01001326G0560, PH01001552G0120,
PH01000000G5200, PH01000456G0850, PH01002777G0140, PH01000085G0010, PH01002417G0100, PH01000684G0090, PH01002661G0240, PH01000074G0590, PH01000778G0140, PH01000345G0560, PH01000360G1030, PH01000417G0710, PH01000410G1060, PH01002538G0170, PH01000759G0260, PH01000332G0930, PH01000040G0790, PH01000094G0910, PH01001299G0200, PH01000804G0610, PH01001724G0420, PH01000900G0290, PH01001601G0220, PH01000213G0590, PH01004643G0060,
PH01001238G0150, PH01000567G0090, PH01000509G0650, PH01001010G0500, PH01001634G0120, PH01002217G0070, PH01004637G0120, PH01000089G0730, PH01000454G0080, PH01000284G1080, PH01002522G0190, PH01000778G0190, PH01002143G0140, PH01002445G0200, PH01004533G0060, PH01000118G1510, PH01001427G0390, PH01000164G0160, PH01000231G1270, PH01001671G0160, PH01000585G0840, PH01000045G0410, PH01002972G0210, PH01001677G0420, PH01005899G0040,
PH01004379G0050, PH01000551G0540, PH01004676G0030, PH01000184G0230, PH01003236G0080, PH01000388G0640, PH01000349G0440, PH01000272G0790, PH01004796G0120, PH01004524G0020, PH01000992G0320, PH01000370G0060, PH01002843G0210, PH01000809G0120, PH01000031G0300, PH01002570G0180, PH01004953G0070, PH01000254G0430, PH01000459G0310, PH01002375G0240, PH01003531G0040, PH01000146G1270, PH01001995G0090, PH01000042G2280, PH01001871G0060,
PH01000090G1280, PH01000549G0480, PH01000397G0550, PH01001149G0510, PH01001046G0060, PH01000374G0780, PH01003282G0180, PH01000534G0050, PH01002057G0300, PH01002884G0140, PH01000779G0370, PH01002397G0060, PH01001301G0320, PH01000243G0160, PH01001646G0220, PH01001938G0330, PH01000355G0940, PH01001502G0010, PH01000553G0030, PH01002110G0080, PH01001842G0060, PH01000154G1520, PH01000613G0470, PH01000908G0230, PH01002545G0030,
PH01001582G0180, PH01001329G0260, PH01002165G0030, PH01001796G0260, PH01000778G0440, PH01001799G0390, PH01002374G0270, PH01000140G0110, PH01001872G0190, PH01000169G1060, PH01001446G0210, PH01001826G0250, PH01000978G0400, PH01001235G0230, PH01000949G0500, PH01000745G0550, PH01000010G0460, PH01000280G0340, PH01001553G0040, PH01000011G1270, PH01001800G0280, PH01001056G0170, PH01001261G0560, PH01000511G0150, PH01000192G1290,
PH01000325G0810, PH01000197G1290, PH01000286G0050, PH01001794G0310, PH01003569G0100, PH01001701G0130, PH01001947G0330, PH01000391G0210, PH01000030G2390, PH01000015G2160, PH01000791G0850, PH01005264G0050, PH01004346G0200, PH01000168G0780, PH01000007G2860, PH01000002G1820, PH01000908G0560, PH01000585G0110, PH01000079G0990, PH01003243G0030, PH01000372G0290, PH01000284G0460, PH01000997G0140, PH01000013G1330, PH01001522G0110,
PH01004984G0010, PH01004103G0140, PH01001213G0100, PH01000302G0180, PH01001088G0480, PH01002417G0180, PH01002283G0250, PH01001559G0390, PH01000061G0080, PH01002187G0040, PH01000363G0960, PH01000017G0480, PH01000185G0700, PH01001489G0110, PH01000241G0710, PH01000042G0410, PH01001570G0270, PH01084927G0010, PH01000866G0050, PH01000356G1050, PH01000341G0890, PH01001762G0060, PH01000012G0750, PH01001110G0200, PH01001762G0220,
PH01000071G1750, PH01000612G0250, PH01002849G0250, PH01003937G0040, PH01003436G0100, PH01000076G0800, PH01000431G0620, PH01001673G0200, PH01000166G0160, PH01001090G0490, PH01003810G0010, PH01000296G1060, PH01000022G2160, PH01000144G1570, PH01002907G0060, PH01000295G1260, PH01000444G0380

Regulon: PH01000018G1460 targets
